Mureine biosynthesis in Paradesulfovibrio bizertensis SY-1

Genome GCF_021391355.1 (Thermodesulfobacteriota); 11 of 11 orthologous groups present.

- MurA, UDP-N-acetylglucosamine enolpyruvyl transferase (COG0766; EC 2.5.1.7): LWC08_RS08890 (WP_078684458.1, 416 aa)
  phosphoenolpyruvate + UDP-N-acetyl-alpha-D-glucosamine = UDP-N-acetyl-3-O-(1-carboxyvinyl)-alpha-D-glucosamine + phosphate
- MurB, UDP-N-acetylmuramate dehydrogenase (COG0812; 1.3.1.98): LWC08_RS09225 (WP_078684482.1, 294 aa)
  UDP-N-acetyl-alpha-D-muramate + NADP(+) = UDP-N-acetyl-3-O-(1-carboxyvinyl)-alpha-D-glucosamine + NADPH + H(+)
- MurC, UDP-N-acetylmuramate-alanine ligase (COG0773; EC 6.3.2.8): LWC08_RS09230 (WP_078684483.1, 455 aa)
  UDP-N-acetyl-alpha-D-muramate + L-alanine + ATP = UDP-N-acetyl-alpha-D-muramoyl-L-alanine + ADP + phosphate + H(+)
- MurD, UDP-N-acetylmuramoylalanine-D-glutamate ligase (COG0771; EC 6.3.2.9): LWC08_RS09245 (WP_233812874.1, 429 aa)
  UDP-N-acetyl-alpha-D-muramoyl-L-alanine + D-glutamate + ATP = UDP-N-acetyl-alpha-D-muramoyl-L-alanyl-D-glutamate + ADP + phosphate + H(+)
- MurE, UDP-N-acetylmuramyl tripeptide synthase (COG0769; EC 6.3.2.13): LWC08_RS09260 (WP_233815344.1, 481 aa)
  UDP-N-acetyl-alpha-D-muramoyl-L-alanyl-D-glutamate + meso-2,6-diaminopimelate + ATP = UDP-N-acetyl-alpha-D-muramoyl-L-alanyl-gamma-D-glutamyl-meso-2,6-diaminopimelate + ADP + phosphate + H(+)
- MurF, UDP-N-acetylmuramyl pentapeptide synthase (COG0770; EC 6.3.2.10): LWC08_RS09255 (WP_078684488.1, 466 aa)
  UDP-N-acetyl-alpha-D-muramoyl-L-alanyl-gamma-D-glutamyl-L-lysine + D-alanyl-D-alanine + ATP = UDP-N-acetyl-alpha-D-muramoyl-L-alanyl-gamma-D-glutamyl-L-lysyl-D-alanyl-D-alanine + ADP + phosphate + H(+)
- Rfe, UDP-N-acetylmuramyl pentapeptide phosphotransferase/UDP-N-acetylglucosamine-1-phosphate transferase (COG0472; EC 2.7.8.13): LWC08_RS09250 (WP_078684487.1, 358 aa)
  UDP-N-acetyl-alpha-D-muramoyl-L-alanyl-gamma-D-glutamyl-L-lysyl-D-alanyl-D-alanine + di-trans,octa-cis-undecaprenyl phosphate = Mur2Ac(oyl-L-Ala-gamma-D-Glu-L-Lys-D-Ala-D-Ala)-di-trans,octa-cis-undecaprenyl diphosphate + UMP
- MurG, UDP-N-acetylglucosamine:LPS N-acetylglucosamine transferase (COG0707; EC 2.4.1.227): LWC08_RS09235 (WP_233812872.1, 359 aa)
  Mur2Ac(oyl-L-Ala-gamma-D-Glu-L-Lys-D-Ala-D-Ala)-di-trans,octa-cis-undecaprenyl diphosphate + UDP-N-acetyl-alpha-D-glucosamine = beta-D-GlcNAc-(1->4)-Mur2Ac(oyl-L-Ala-gamma-D-Glu-L-Lys-D-Ala-D-Ala)-di-trans,octa-cis-undecaprenyl diphosphate + UDP + H(+)
- MurI, Glutamate racemase (COG0796; EC 5.1.1.3): LWC08_RS03370 (WP_078686038.1, 271 aa)
  L-glutamate = D-glutamate
- DdlA, D-alanine-D-alanine ligase (COG1181; EC 6.3.2.4): LWC08_RS05940 (WP_233815011.1, 305 aa)
  2 D-alanine + ATP = D-alanyl-D-alanine + ADP + phosphate + H(+)
- Alr, Alanine racemase (COG0787; EC 5.1.1.1): LWC08_RS05775 (WP_233814988.1, 373 aa)
  L-alanine = D-alanine
